EMBL GEMs Spirosoma endophyticum DSM 26130: Amino acids and related molecules
Organism: Spirosoma endophyticum DSM 26130
11 reactions and 7 genes.
The model file names no subsystems; reactions are grouped by the subsystem or pathway that their identifiers have in BiGG, VMH, KEGG or MetaCyc, so a group may be only a fragment of its pathway.

1. Dihydroxy acid dehydratase  2 3 dihydroxy 3 methylpentanoate (DHAD3)
   (R)-2,3-Dihydroxy-3-methylpentanoate => H2O + R 2 Oxo 3 methylpentanoate  (cytosol)
   Genes: WP_093824622.1

2. Isoleucine dehydrogenase (ILEDHr), EC 1.4.1.20, 1.4.1.9
   H2O + L-Isoleucine + Nicotinamide adenine dinucleotide <=> H+ + Nicotinamide adenine dinucleotide - reduced + Ammonium + R 2 Oxo 3 methylpentanoate  (cytosol)

3. 3 hydroxyisobutyrate dehydrogenase (HIBD)
   Nicotinamide adenine dinucleotide + 3-Hydroxy-2-methylpropanoate => H+ + Nicotinamide adenine dinucleotide - reduced + 2R 2 Methyl 3 oxopropanoate  (cytosol)

4. Imidazole glycerol 3 phosphate synthase (IG3PS_1), EC 2.4.2.-, 4.1.3.-, 4.3.2.
   L-Glutamine + 5-[(5-phospho-1-deoxyribulos-1-ylamino)methylideneamino]-1-(5-phosphoribosyl)imidazole-4-carboxamide => 5-Amino-1-(5-Phospho-D-ribosyl)imidazole-4-carboxamide + D-erythro-1-(Imidazol-4-yl)glycerol 3-phosphate + L-Glutamate + 2 H+  (cytosol)
   Genes: WP_093834901.1

5. Histidinol phosphate transaminase (HSTPTr), EC 2.6.1.9
   L-Glutamate + 3-(Imidazol-4-yl)-2-oxopropyl phosphate => 2-Oxoglutarate + H+ + L-Histidinol phosphate  (cytosol)
   Genes: WP_093823239.1

6. Methylmalonate semialdehyde dehydrogenase  acylating (MMSDHir)
   Coenzyme A + Nicotinamide adenine dinucleotide + S Methylmalonate semialdehyde => CO2 + Nicotinamide adenine dinucleotide - reduced + Propanoyl-CoA  (cytosol)
   Genes: WP_093823547.1

7. Phosphoribosyl AMP cyclohydrolase (PRAMPC_1), EC 3.5.4.19
   H+ + H2O + 1-(5-Phosphoribosyl)-AMP => 1-(5-Phosphoribosyl)-5-[(5-phosphoribosylamino)methylideneamino]imidazole-4-carboxamide  (cytosol)
   Genes: WP_093825318.1

8. 5 deoxyribos 5 ylhomocysteinase (RHCYS), EC 4.4.1.21
   H2O + S-Ribosyl-L-homocysteine => L-Homocysteine + D-Ribose  (cytosol)

9. Tryptophanase  L cysteine (TRPAS1), EC 4.4.1.1, 4.4.1.28, 4.4.1.8
   L-Cysteine + H2O => H+ + Hydrogen sulfide + Ammonium + Pyruvate  (cytosol)
   Genes: WP_093829979.1

10. L methionine S oxide reductase  trdrd (METSR_S1), EC 1.8.4.13, 1.8.4.14
   Reduced thioredoxin + L Methionine S oxide => H2O + L-Methionine + Oxidized thioredoxin  (cytosol)
   Genes: WP_093830431.1

11. L methionine S oxide reductase  H2O2 (METSR_S2)
   Hydrogen peroxide + L-Methionine => H2O + L Methionine S oxide  (cytosol)
   Genes: WP_093830431.1

Genes: WP_093824622.1, WP_093823239.1, WP_093834901.1, WP_093830431.1, WP_093823547.1, WP_093825318.1, WP_093829979.1